Organism: Tritonibacter litoralis. Proteins placed by automatic annotation (unreviewed entries).

Sub-pathway: (S)-allantoin from urate
Step 3 of 3: 2-oxo-4-hydroxy-4-carboxy-5-ureidoimidazoline decarboxylase (EC 4.1.1.97). Genes: uraD (GFB49_05180, A0A843YGB9)
  5-hydroxy-2-oxo-4-ureido-2,5-dihydro-1H-imidazole-5-carboxylate + H(+) = (S)-allantoin + CO2 [RHEA:26301]

Not placed at a step:
Other members. Genes: puuE (GFB49_12525, A0A843YIM5)

Pathway: urate degradation (purine metabolism) in Tritonibacter litoralis.
